EMBL GEMs Bacillus horikoshii 20a: Fatty acid activation
Organism: Bacillus horikoshii 20a
3 reactions and 5 genes.
The model file names no subsystems; reactions are grouped by the subsystem or pathway that their identifiers have in BiGG, VMH, KEGG or MetaCyc, so a group may be only a fragment of its pathway.

- ATP + CoA + Hexadecanoate (n-C16:0) => AMP + Palmitoyl-CoA (n-C16:0CoA) + Diphosphate in the cytosol. Fatty acid  CoA ligase  hexadecanoate (EC 6.2.1.3), encoded by WP_088017599.1 or B4U37_RS11100 [WP_088018267_1] or WP_088018318.1 or B4U37_RS16365 [WP_088019051_1] or WP_088020186.1.
- ATP + CoA + Hexadecenoate (n-C16:1) => AMP + Hexadecenoyl-CoA (n-C16:1CoA) + Diphosphate in the cytosol. Fatty acid  CoA ligase  hexadecenoate, encoded by B4U37_RS11100 [WP_088018267_1] or WP_088018318.1 or B4U37_RS16365 [WP_088019051_1] or WP_088020186.1.
- ATP + CoA + Octadecenoate (n-C18:1) => AMP + Octadecenoyl-CoA (n-C18:1CoA) + Diphosphate in the cytosol. Fatty acid  CoA ligase  octadecenoate, encoded by B4U37_RS11100 [WP_088018267_1] or WP_088018318.1 or B4U37_RS16365 [WP_088019051_1] or WP_088020186.1.